Target: Ctss
Organism: Mus musculus (translated from human by orthology)
Identifier: O70370
Protein name: Cathepsin S

Regulation collected from pathway and interaction resources:
H2-Aa (H-2 class II histocompatibility antigen, A-U alpha chain (Fragment)) acts on Ctss [Macrophage; PMID 14966190]
H2-Aa (H-2 class II histocompatibility antigen, A-Q alpha chain (Fragment)) acts on Ctss [Macrophage; PMID 14966190]
H2-Aa (H-2 class II histocompatibility antigen, A-K alpha chain) acts on Ctss [Macrophage; PMID 14966190]
H2-Aa (H-2 class II histocompatibility antigen, A-R alpha chain) acts on Ctss [Macrophage; PMID 14966190]
H2-Aa (H-2 class II histocompatibility antigen, A-F alpha chain) acts on Ctss [Macrophage; PMID 14966190]
H2-Aa (H-2 class II histocompatibility antigen, A-S alpha chain) acts on Ctss [Macrophage; PMID 14966190]
H2-Aa (H-2 class II histocompatibility antigen, A-B alpha chain) acts on Ctss [Macrophage; PMID 14966190]
H2-Aa (H-2 class II histocompatibility antigen, A-D alpha chain) acts on Ctss [Macrophage; PMID 14966190]
H2-DMa acts on Ctss [Macrophage; PMID 14966190]
H2-DMb1 acts on Ctss [Macrophage; PMID 14966190]
H2-DMb2 acts on Ctss [Macrophage; PMID 14966190]
H2-Ea acts on Ctss [Macrophage; PMID 14966190]
H2-Eb1 acts on Ctss [Macrophage; PMID 14966190]
H2-Oa acts on Ctss [Macrophage; PMID 14966190]
H2-Ob acts on Ctss [Macrophage; PMID 14966190]
Spi1 (Transcription factor PU.1) acts on Ctss [SPIKE; PMID 16365419]
Signalling regulators without a cited paper, each activates Ctss: Ifng, Tnf [Wang]
Ar (Androgen receptor) regulates transcription of Ctss [HTRIdb; PMID 20610535]
Irf1 (Interferon regulatory factor 1) induces transcription of Ctss [ExTRI, NTNU.Curated; PMID 11970993]
Irf2 (Interferon regulatory factor 2) induces transcription of Ctss [ExTRI, NTNU.Curated; PMID 11970993]
Spi1 (Transcription factor PU.1) induces transcription of Ctss [ARACNe-GTEx, DoRothEA-A, ENCODE-proximal, ExTRI, HOCOMOCO, JASPAR, PAZAR, TFactS, TRRUST, DoRothEA confidence A; PMID 16365419]
Binding partners, no direction known: Cst3 [HPRD, SPIKE; PMID 11115496, 7890620, 16713569]; Serpinb3a [HPRD, SPIKE; PMID 10852705, 9548757, 16189514]; Serpinb3b [HPRD, SPIKE; PMID 10852705, 9548757, 16189514]; Serpinb3c [HPRD, SPIKE; PMID 10852705, 9548757, 16189514]; Serpinb3d [HPRD, SPIKE; PMID 10852705, 9548757, 16189514]